Path2Models BMID000000140827: Pantothenate and CoA biosynthesis
Organism: Sulfurovum sp. (strain NBC37-1)
20 reactions and 28 genes.
The model assigns no subsystems; reactions are grouped by the KEGG pathway of their KEGG reaction, so a group may be only a fragment of its pathway. Arrows are two-way because the pipeline did not curate directions.

1. pyruvate:pyruvate acetaldehydetransferase (decarboxylating), EC 2.2.1.6, 4.1.3.18
   H(+) + 2 pyruvate ⇌ CO(2) + 2-acetyllactate  (intracellular)
   Genes: SUN_1822 or SUN_1823 or SUN_2140 or MetaCyc_GH25_1853_MONOMER or MetaCyc_GH25_1854_MONOMER or MetaCyc_GH25_2173_MONOMER

2. 2,3-Dihydroxy-3-methylbutanoate:NADP+ oxidoreductase (isomerizing), EC 1.1.1.86
   H(+) + 2-acetyllactate + NADPH ⇌ NADP(+) + 2,3-dihydroxy-3-methylbutanoate  (intracellular)
   Genes: SUN_0443 or MetaCyc_GH25_452_MONOMER

3. 2,3-Dihydroxy-3-methylbutanoate hydro-lyase, EC 4.2.1.9
   2,3-dihydroxy-3-methylbutanoate ⇌ H2O + 3-methyl-2-oxobutanoate  (intracellular)
   Genes: SUN_2427 or MetaCyc_GH25_2476_MONOMER

4. L-Valine:2-oxoglutarate aminotransferase, EC 2.6.1.42, 2.6.1.6
   3-methyl-2-oxobutanoate + L-glutamate ⇌ L-valine zwitterion + 2-oxoglutarate  (intracellular)
   Genes: SUN_0239 or MetaCyc_GH25_248_MONOMER

5. 5,10-Methylenetetrahydrofolate:3-methyl-2-oxobutanoate hydroxymethyltransferase, EC 2.1.2.11
   (6R)-5,10-methylenetetrahydrofolate + H2O + 3-methyl-2-oxobutanoate ⇌ (6S)-5,6,7,8-tetrahydrofolate + 2-dehydropantoate  (intracellular)
   Genes: SUN_2097 or MetaCyc_GH25_2130_MONOMER

6. (R)-Pantoate:NADP+ 2-oxidoreductase, EC 1.1.1.169
   H(+) + NADPH + 2-dehydropantoate ⇌ NADP(+) + (R)-pantoate  (intracellular)

7. (R)-Pantoate:beta-alanine ligase (AMP-forming), EC 6.3.2.1
   H(+) + diphosphate(3-) + AMP + (R)-pantothenate ⇌ beta-alanine zwitterion + ATP + (R)-pantoate  (intracellular)
   Genes: SUN_0318 or MetaCyc_GH25_327_MONOMER

8. L-aspartate 1-carboxy-lyase (beta-alanine-forming), EC 4.1.1.11, 4.1.1.15
   H(+) + L-aspartate(1-) ⇌ CO(2) + beta-alanine zwitterion  (intracellular)
   Genes: SUN_2279 or MetaCyc_GH25_2317_MONOMER

9. Pantothenate amidohydrolase, EC 3.5.1.22
   H2O + (R)-pantothenate ⇌ beta-alanine zwitterion + (R)-pantoate  (intracellular)
   Genes: SUN_0318

10. N-[(R)-4'-Phosphopantothenoyl]-L-cysteine carboxy-lyase, EC 4.1.1.36
   H(+) + N-[(R)-4-phosphonatopantothenoyl]-L-cysteinate ⇌ CO(2) + D-pantetheine 4'-phosphate  (intracellular)
   Genes: SUN_1837 or MetaCyc_GH25_1868_MONOMER

11. ATP:pantothenate 4'-phosphotransferase, EC 2.7.1.33, 2.7.1.34
   H(+) + D-pantetheine 4'-phosphate + ADP ⇌ pantetheine + ATP  (intracellular)
   Genes: SUN_0423

12. ATP:pantetheine-4'-phosphate adenylyltransferase, EC 2.7.7.3
   H(+) + ATP + D-pantetheine 4'-phosphate ⇌ diphosphate(3-) + 3'-dephospho-CoA(2-)  (intracellular)
   Genes: SUN_1353 or MetaCyc_GH25_1372_MONOMER

13. ATP:dephospho-CoA 3'-phosphotransferase, EC 2.7.1.24
   H(+) + CoA + ADP ⇌ ATP + 3'-dephospho-CoA(2-)  (intracellular)
   Genes: SUN_2409 or MetaCyc_GH25_2457_MONOMER

14. Dephospho-CoA nucleotidohydrolase, EC 3.6.1.9
   H2O + 3'-dephospho-CoA(2-) ⇌ 2 H(+) + AMP + D-pantetheine 4'-phosphate  (intracellular)
   Genes: SUN_1353

15. [Acyl-carrier-protein] 4'-pantetheine-phosphohydrolase, EC 3.1.4.14
   H2O + holo-[acyl-carrier protein] ⇌ apo-[acyl-carrier protein] + D-pantetheine 4'-phosphate  (intracellular)

16. CoA:apo-[acyl-carrier-protein] pantetheinephosphotransferase, EC 2.7.8.-, 2.7.8.7
   CoA + apo-[acyl-carrier protein] ⇌ adenosine 3',5'-bisphosphate + holo-[acyl-carrier protein]  (intracellular)
   Genes: SUN_0595 or MetaCyc_GH25_609_MONOMER

17. (R)-4'-Phosphopantothenate:L-cysteine ligase, EC 6.3.2.5
   H(+) + diphosphate(3-) + AMP + N-[(R)-4-phosphonatopantothenoyl]-L-cysteinate ⇌ ATP + (R)-4'-phosphopantothenate + L-cysteine zwitterion  (intracellular)
   Genes: SUN_1837

18. (R)-4'-Phosphopantothenate:L-cysteine ligase, EC 6.3.2.5
   (R)-4'-phosphopantothenate + L-cysteine zwitterion + CTP(3-) ⇌ H(+) + diphosphate(3-) + CMP + N-[(R)-4-phosphonatopantothenoyl]-L-cysteinate  (intracellular)
   Genes: SUN_1837 or MetaCyc_GH25_1868_MONOMER

19. ATP:pantothenate 4'-phosphotransferase, EC 2.7.1.33
   H(+) + N-[(R)-4-phosphonatopantothenoyl]-L-cysteinate + ADP ⇌ ATP + N-[(R)-pantothenoyl]-L-cysteinate  (intracellular)
   Genes: SUN_0423

20. ATP:pantothenate 4'-phosphotransferase, EC 2.7.1.33
   H(+) + (R)-4'-phosphopantothenate + ADP ⇌ ATP + (R)-pantothenate  (intracellular)
   Genes: SUN_0423 or MetaCyc_GH25_432_MONOMER

Genes: SUN_0239, MetaCyc_GH25_248_MONOMER, SUN_2427, MetaCyc_GH25_2476_MONOMER, SUN_1822, SUN_1823, SUN_2140, MetaCyc_GH25_1853_MONOMER, MetaCyc_GH25_1854_MONOMER, MetaCyc_GH25_2173_MONOMER, SUN_0318, MetaCyc_GH25_327_MONOMER, SUN_2279, MetaCyc_GH25_2317_MONOMER, SUN_2409, MetaCyc_GH25_2457_MONOMER, SUN_0595, MetaCyc_GH25_609_MONOMER, SUN_0423, SUN_1837, MetaCyc_GH25_1868_MONOMER, MetaCyc_GH25_432_MONOMER, SUN_2097, MetaCyc_GH25_2130_MONOMER, SUN_0443, MetaCyc_GH25_452_MONOMER, SUN_1353, MetaCyc_GH25_1372_MONOMER